Pathway: Drug metabolism - other enzymes - Nocardioides pymetrozini R1-1
KEGG pathway npk00983
Organism: Nocardioides pymetrozini R1-1
Projected from a reference pathway through KEGG orthologs, so not all of it need apply to this organism.
Only part of this genome's gene assignments is listed here.
Class: Metabolism > Xenobiotics biodegradation and metabolism

Reactions
- 6-Methylmercaptopurine => 6-Methylthiopurine 5'-monophosphate ribonucleotide. 6-Methylmercaptopurine + 5-Phospho-alpha-D-ribose 1-diphosphate <=> 6-Methylthiopurine 5'-monophosphate ribonucleotide + Diphosphate (R08238, EC 2.4.2.8). Catalysed by hypoxanthine phosphoribosyltransferase: hpt (ACJ5H2_01825).
- Mercaptopurine (INN) => 6-Thioinosine-5'-monophosphate. 6-Mercaptopurine + 5-Phospho-alpha-D-ribose 1-diphosphate <=> 6-Thioinosine-5'-monophosphate + Diphosphate (R08237, EC 2.4.2.8). Catalysed by hypoxanthine phosphoribosyltransferase: hpt.
- 6-Thioxanthine 5'-monophosphate => 6-Thioguanosine monophosphate. 6-Thioxanthine 5'-monophosphate + ATP + L-Glutamine + H2O <=> 6-Thioguanosine monophosphate + AMP + Diphosphate + L-Glutamate (R08244, EC 6.3.5.2). Catalysed by GMP synthase (glutamine-hydrolysing): guaA (ACJ5H2_04485).
- Tioguanine (INN) => 6-Thioguanosine monophosphate. Thioguanine + 5-Phospho-alpha-D-ribose 1-diphosphate <=> 6-Thioguanosine monophosphate + Diphosphate (R08245, EC 2.4.2.8). Catalysed by hypoxanthine phosphoribosyltransferase: hpt.
